MapMan bin: RNA processing > messenger ribonucleoparticle (mRNP) export > TREX/THO mRNP trafficking complex > THO subcomplex
Species: Actinidia chinensis
Database: MapMan bin assignment (PLAZA 5.0)
Identifier: 16.10.1.1
Parent bin: RNA processing > messenger ribonucleoparticle (mRNP) export > TREX/THO mRNP trafficking complex
Child terms with annotated genes: RNA processing > messenger ribonucleoparticle (mRNP) export > TREX/THO mRNP trafficking complex > THO subcomplex > component THOC1/HPR1 (1); RNA processing > messenger ribonucleoparticle (mRNP) export > TREX/THO mRNP trafficking complex > THO subcomplex > component THOC2/Tho2 (2); RNA processing > messenger ribonucleoparticle (mRNP) export > TREX/THO mRNP trafficking complex > THO subcomplex > component THOC3/Tex1 (2); RNA processing > messenger ribonucleoparticle (mRNP) export > TREX/THO mRNP trafficking complex > THO subcomplex > component THOC5 (1); RNA processing > messenger ribonucleoparticle (mRNP) export > TREX/THO mRNP trafficking complex > THO subcomplex > component THOC6 (1); RNA processing > messenger ribonucleoparticle (mRNP) export > TREX/THO mRNP trafficking complex > THO subcomplex > component THOC7 (2)

RNA processing > messenger ribonucleoparticle (mRNP) export > TREX/THO mRNP trafficking complex > THO subcomplex > component THOC1/HPR1 (1):
Actinidia07968

RNA processing > messenger ribonucleoparticle (mRNP) export > TREX/THO mRNP trafficking complex > THO subcomplex > component THOC2/Tho2 (2):
Actinidia12415 Actinidia23394

RNA processing > messenger ribonucleoparticle (mRNP) export > TREX/THO mRNP trafficking complex > THO subcomplex > component THOC3/Tex1 (2):
Actinidia10589, Actinidia30358

RNA processing > messenger ribonucleoparticle (mRNP) export > TREX/THO mRNP trafficking complex > THO subcomplex > component THOC5 (1):
- Actinidia23285

RNA processing > messenger ribonucleoparticle (mRNP) export > TREX/THO mRNP trafficking complex > THO subcomplex > component THOC6 (1):
Actinidia38457

RNA processing > messenger ribonucleoparticle (mRNP) export > TREX/THO mRNP trafficking complex > THO subcomplex > component THOC7 (2):
Actinidia07010, Actinidia24488
